EMBL GEMs Sediminimonas qiaohouensis DSM 21189: Fatty Acid Degradation
Organism: Sediminimonas qiaohouensis DSM 21189
3 reactions and 5 genes.
The model file names no subsystems; reactions are grouped by the subsystem or pathway that their identifiers have in BiGG, VMH, KEGG or MetaCyc, so a group may be only a fragment of its pathway.

- Crotonoyl-CoA + H+ + NADH -> Butanoyl-CoA + NAD+ in the cytosol. Acyl-CoA dehydrogenase (butanoyl-CoA) (EC 1.3.99.2), encoded by WP_026756578.1 or WP_037374132.1.
- H+ + Trans-Hex-2-enoyl-CoA + NADH -> Hexanoyl-CoA (n-C6:0CoA) + NAD+ in the cytosol. Acyl-CoA dehydrogenase (hexanoyl-CoA) (EC 1.3.1.44), encoded by WP_026756578.1 or WP_037374132.1.
- ATP + CoA + Tetradecanoate (n-C14:0) -> AMP + Diphosphate + Tetradecanoyl-CoA (n-C14:0CoA) in the cytosol. Fatty acid  CoA ligase  tetradecanoate, encoded by WP_026756887.1 or WP_026758486.1 or WP_051203070.1.